EMBL GEMs Pseudoalteromonas piscicida DE2 B: Glycerolipid metabolism
Organism: Pseudoalteromonas piscicida DE2 B
3 reactions and 2 genes.
The model file names no subsystems; reactions are grouped by the subsystem or pathway that their identifiers have in BiGG, VMH, KEGG or MetaCyc, so a group may be only a fragment of its pathway.

1. Alcohol dehydrogenase  glycerol  NADP (ALCD19y), EC 1.1.1.72
   D-Glyceraldehyde + H+ + NADPH → Glycerol + NADP+  (cytosol)
   Genes: WP_088529822.1

2. Dihydroxyacetone kinase (DHAK), EC 2.7.1.29
   ATP + Dihydroxyacetone → ADP + Dihydroxyacetone phosphate + H+  (cytosol)

3. D-Glyceraldehyde dehydrogenase (GLYALDDr), EC 1.2.1.3
   D-Glyceraldehyde + H2O + NAD+ → (R)-Glycerate + 2 H+ + NADH  (cytosol)
   Genes: WP_088529892.1

Genes: WP_088529822.1, WP_088529892.1